Integrated stress response (ISR) signaling pathway - Microvirga terrae
KEGG pathway mtez04156
Organism: Microvirga terrae (Prokaryotes > Bacteria > Alphaproteobacteria > Microvirga)
Derived from the reference map by orthology, which does not show that the pathway is active here.
Only part of this genome's gene assignments is listed here.
Class: Cellular Processes > Cell growth and death

Genes
* dnaK (HPT29_005220): molecular chaperone DnaK [K04043]
* groL (HPT29_016230): chaperonin GroEL [K04077; EC 5.6.1.7]
* groL (HPT29_020140): chaperonin GroEL [K04077; EC 5.6.1.7]
* groL (HPT29_025285): chaperonin GroEL [K04077; EC 5.6.1.7]
* groL (HPT29_027130): chaperonin GroEL [K04077; EC 5.6.1.7]
* htpG (HPT29_023045): molecular chaperone HtpG [K04079]
* HPT29_002825: gamma-glutamylcyclotransferase [K07232; EC 4.3.2.7]
* HPT29_014845: gamma-glutamylcyclotransferase [K07232; EC 4.3.2.7]
